Target: Tmco4
Organism: Rattus norvegicus (translated from human by orthology)
Identifier: F1LRM3

Regulation collected from pathway and interaction resources:
- A0A0G2JSI8 regulates transcription of Tmco4 [HTRIdb; PMID 20610535]
- Esr2 regulates transcription of Tmco4 [PAZAR; PMID 21235772]
- Prdm14 regulates transcription of Tmco4 [PAZAR, ReMap, DoRothEA confidence B; PMID 20953172]